Organism: Pontibacillus chungwhensis BH030062. Proteins placed by automatic annotation (unreviewed entries).

Sub-pathway: chorismate from D-erythrose 4-phosphate and phosphoenolpyruvate
Step 2 of 7: 3-dehydroquinate synthase (EC 4.2.3.4). Genes: aroB (N780_12515, A0A0A2UYW7)
  7-phospho-2-dehydro-3-deoxy-D-arabino-heptonate = 3-dehydroquinate + phosphate [RHEA:21968]
Step 3 of 7: 3-dehydroquinate dehydratase (EC 4.2.1.10). Genes: aroQ (N780_16425, A0A0A2UZG6)
  3-dehydroquinate = 3-dehydroshikimate + H2O [RHEA:21096]
Step 4 of 7: shikimate dehydrogenase (NADP(+)) (EC 1.1.1.25). Genes: aroE (N780_04810, A0A0A2UVE3)
  shikimate + NADP(+) = 3-dehydroshikimate + NADPH + H(+) [RHEA:17737]
Step 5 of 7: shikimate kinase (EC 2.7.1.71). Genes: aroK (N780_16500, A0A0A2VE70)
  shikimate + ATP = 3-phosphoshikimate + ADP + H(+) [RHEA:13121]
Step 6 of 7: 3-phosphoshikimate 1-carboxyvinyltransferase (EC 2.5.1.19). Genes: aroA (N780_12495, A0A0A2VHM9)
  3-phosphoshikimate + phosphoenolpyruvate = 5-O-(1-carboxyvinyl)-3-phosphoshikimate + phosphate [RHEA:21256]
Step 7 of 7: chorismate synthase (EC 4.2.3.5). Genes: aroC (N780_12520, A0A0A2VHN4)
  5-O-(1-carboxyvinyl)-3-phosphoshikimate = chorismate + phosphate [RHEA:21020]

Pathway: chorismate biosynthesis (metabolic intermediate biosynthesis) in Pontibacillus chungwhensis BH030062.
